Organism: Myxacorys almedinensis A. Proteins placed by automatic annotation (unreviewed entries).

Sub-pathway: L-histidine from 5-phospho-alpha-D-ribose 1-diphosphate
Step 1 of 9: ATP phosphoribosyltransferase (EC 2.4.2.17). Genes: hisG (GS601_09655, A0A8J7Z3K1)
  1-(5-phospho-beta-D-ribosyl)-ATP + diphosphate = 5-phospho-alpha-D-ribose 1-diphosphate + ATP [RHEA:18473]
Step 3 of 9: phosphoribosyl-AMP cyclohydrolase (EC 3.5.4.19); phosphoribosyl-ATP diphosphatase (EC 3.6.1.31). Genes: hisI (GS601_10215, A0A8J8CIE1)
  1-(5-phospho-beta-D-ribosyl)-5'-AMP + H2O = 1-(5-phospho-beta-D-ribosyl)-5-[(5-phospho-beta-D-ribosylamino)methylideneamino]imidazole-4-carboxamide [RHEA:20049]
  1-(5-phospho-beta-D-ribosyl)-ATP + H2O = 1-(5-phospho-beta-D-ribosyl)-5'-AMP + diphosphate + H(+) [RHEA:22828]
Step 4 of 9: 1-(5-phosphoribosyl)-5-[(5-phosphoribosylamino)methylideneamino]imidazole-4-carboxamide isomerase (EC 5.3.1.16). Genes: hisA (GS601_14425, A0A8J7Z385)
  1-(5-phospho-beta-D-ribosyl)-5-[(5-phospho-beta-D-ribosylamino)methylideneamino]imidazole-4-carboxamide = 5-[(5-phospho-1-deoxy-D-ribulos-1-ylimino)methylamino]-1-(5-phospho-beta-D-ribosyl)imidazole-4-carboxamide [RHEA:15469]
Step 5 of 9: imidazole glycerol-phosphate synthase (EC 4.3.2.10). Genes: hisF (GS601_00700, A0A8J7Z0E1)
  5-[(5-phospho-1-deoxy-D-ribulos-1-ylimino)methylamino]-1-(5-phospho-beta-D-ribosyl)imidazole-4-carboxamide + L-glutamine = D-erythro-1-(imidazol-4-yl)glycerol 3-phosphate + 5-amino-1-(5-phospho-beta-D-ribosyl)imidazole-4-carboxamide + L-glutamate + H(+) [RHEA:24793]
Step 5 of 9: imidazole glycerol-phosphate synthase (EC 4.3.2.10); glutaminase (EC 3.5.1.2). Genes: hisH (GS601_03835, A0A8J8CH99)
  5-[(5-phospho-1-deoxy-D-ribulos-1-ylimino)methylamino]-1-(5-phospho-beta-D-ribosyl)imidazole-4-carboxamide + L-glutamine = D-erythro-1-(imidazol-4-yl)glycerol 3-phosphate + 5-amino-1-(5-phospho-beta-D-ribosyl)imidazole-4-carboxamide + L-glutamate + H(+) [RHEA:24793]
  L-glutamine + H2O = L-glutamate + NH4(+) [RHEA:15889]
Step 6 of 9: imidazoleglycerol-phosphate dehydratase (EC 4.2.1.19). Genes: hisB (GS601_18395, A0A8J8CN48)
  D-erythro-1-(imidazol-4-yl)glycerol 3-phosphate = 3-(imidazol-4-yl)-2-oxopropyl phosphate + H2O [RHEA:11040]
Step 7 of 9: histidinol-phosphate transaminase (EC 2.6.1.9). Genes: hisC (GS601_00485, A0A8J7YW57), hisC (GS601_07025, A0A8J7Z2M1)
  L-histidinol phosphate + 2-oxoglutarate = 3-(imidazol-4-yl)-2-oxopropyl phosphate + L-glutamate [RHEA:23744]
Step 9 of 9: histidinol dehydrogenase (EC 1.1.1.23). Genes: hisD (GS601_03640, A0A8J7YXC7)
  L-histidinol + 2 NAD(+) + H2O = L-histidine + 2 NADH + 3 H(+) [RHEA:20641]

Not placed at a step:
Other members. Genes: hisZ (GS601_20695, A0A8J7Z847)

Pathway: L-histidine biosynthesis (amino-acid biosynthesis) in Myxacorys almedinensis A.
